# Ppp6r2
Organism: Mus musculus (translated from human by orthology)
Identifier: Q8R3Q2
Protein name: Serine/threonine-protein phosphatase 6 regulatory subunit 2

Regulation collected from pathway and interaction resources:
- Phosphorylation at Ser289 by Plk1 [PhosphoSite]
- Phosphorylation at Ser746 by Cdk1 [PhosphoSite, SIGNOR; PMID 29764989]